Organism: Chinchilla lanigera
Source: Rat Genome Database Pathway Ontology annotations
Evidence codes: ISO sequence orthology

Genes annotated directly (1):
- Gstp1 (glutathione S-transferase pi 1): ISO PMID:11018474

Pathway: glutathione conjugation pathway
The glutathione conjugation of endogenous and exogenous electrophilic compounds represents a major pathway phase II biotransformation. The glutathione conjugates may either be excreted or undergo further processing.
Identifier: PW:0000373
Parent terms: is a oxidative stress response pathway; is a phase II biotransformation pathway
